RNA biosynthesis > RNA polymerase II-dependent transcription > transcription co-activation > TAF module shared with SAGA/TFIId complexes > component TAF10
Arabidopsis thaliana, MapMan bin assignment (MapMan store resource 532)

Identifier: 15.3.4.1.4
Parent bin: RNA biosynthesis > RNA polymerase II-dependent transcription > transcription co-activation > TAF module shared with SAGA/TFIId complexes

Genes assigned to this bin (1):
- TAFII15 (TBP-associated factor II 15)
